DNA damage response > nucleotide excision repair (NER) > multi-functional TFIIh complex > core module > subunit SSL1
Spirodela polyrhiza, MapMan bin assignment (MapMan store resource 545)

Identifier: 14.6.3.2.2
Parent bin: DNA damage response > nucleotide excision repair (NER) > multi-functional TFIIh complex > core module

Genes assigned to this bin (1):
- spipo11g0065100
